A KEGG organism pathway
Organism: Acidovorax sp. JS42 (Prokaryotes > Bacteria > Betaproteobacteria > Acidovorax)
The steps and any description are KEGG's general ones. This genome's genes are matched to them by orthology.

Reactions
- 3-Hydroxy-3-(4-methylpent-3-en-1-yl)glutaryl-CoA => 7-Methyl-3-oxo-6-octenoyl-CoA. 3-Hydroxy-3-(4-methylpent-3-en-1-yl)glutaryl-CoA <=> 7-Methyl-3-oxo-6-octenoyl-CoA + Acetate (R08090, EC 4.1.3.4). Catalysed by hydroxymethylglutaryl-CoA lyase: Ajs_2871, Ajs_3143, Ajs_3757.
- 7-Methyl-3-oxo-6-octenoyl-CoA => 5-Methylhex-4-enoyl-CoA. 7-Methyl-3-oxo-6-octenoyl-CoA + CoA <=> 5-Methylhex-4-enoyl-CoA + Acetyl-CoA (R08091, EC 2.3.1.16). Catalysed by acetyl-CoA acyltransferase: Ajs_0105, Ajs_0595, Ajs_1685, Ajs_3738.
- (2E)-5-Methylhexa-2,4-dienoyl-CoA => 3-Hydroxy-5-methylhex-4-enoyl-CoA. (2E)-5-Methylhexa-2,4-dienoyl-CoA + H2O <=> 3-Hydroxy-5-methylhex-4-enoyl-CoA (R08093, EC 4.2.1.17). Catalysed by enoyl-CoA hydratase: Ajs_3623.
- 5-Methyl-3-oxo-4-hexenoyl-CoA => 3-Methylcrotonyl-CoA. 5-Methyl-3-oxo-4-hexenoyl-CoA + CoA <=> 3-Methylcrotonyl-CoA + Acetyl-CoA (R08095, EC 2.3.1.16). Catalysed by acetyl-CoA acyltransferase: Ajs_0105, Ajs_0595, Ajs_1685, Ajs_3738.
- cis-2-Methyl-5-isopropylhexa-2,5-dienoyl-CoA => 3-Hydroxy-2,6-dimethyl-5-methylene-heptanoyl-CoA. cis-2-Methyl-5-isopropylhexa-2,5-dienoyl-CoA + H2O <=> 3-Hydroxy-2,6-dimethyl-5-methylene-heptanoyl-CoA (R06411, EC 4.2.1.17). Catalysed by enoyl-CoA hydratase: Ajs_3623.
- trans-2-Methyl-5-isopropylhexa-2,5-dienoyl-CoA => 3-Hydroxy-2,6-dimethyl-5-methylene-heptanoyl-CoA. trans-2-Methyl-5-isopropylhexa-2,5-dienoyl-CoA + H2O <=> 3-Hydroxy-2,6-dimethyl-5-methylene-heptanoyl-CoA (R06412, EC 4.2.1.17). Catalysed by enoyl-CoA hydratase: Ajs_3623.

Compounds on the reference map, across all species
Acetyl-CoA; 2-Methylpropanoyl-CoA; (+)-Camphor; (-)-Camphor; 3-(4-Methylpent-3-en-1-yl)pent-2-enedioyl-CoA; Geranial; Geraniol; Geranoyl-CoA; alpha-Pinene-oxide; 5-Oxo-1,2-campholide; (+)-Bornane-2,5-dione; 3-Methylcrotonyl-CoA; (+)-exo-5-Hydroxycamphor; (Z)-2-Methyl-5-isopropylhexa-2,5-dienal; 3-Hydroxy-3-(4-methylpent-3-en-1-yl)glutaryl-CoA; [(1R)-2,2,3-Trimethyl-5-oxocyclopent-3-enyl]acetyl-CoA; cis-Citral; (R)-(+)-Citronellal; beta-Citronellol; Nerol; alpha-Pinene; Pinocarvone; (S)-(-)-Citronellal; (-)-Citronellol; Myrtenol; Myrtenal; Myrtenic acid; Pinocarveol; trans-2-Methyl-5-isopropylhexa-2,5-dienal; trans-2-Methyl-5-isopropylhexa-2,5-dienoic acid; cis-2-Methyl-5-isopropylhexa-2,5-dienoic acid; trans-2-Methyl-5-isopropylhexa-2,5-dienoyl-CoA; cis-2-Methyl-5-isopropylhexa-2,5-dienoyl-CoA; 3-Hydroxy-2,6-dimethyl-5-methylene-heptanoyl-CoA; 2,6-Dimethyl-5-methylene-3-oxo-heptanoyl-CoA; 3-Isopropylbut-3-enoyl-CoA; 3-Isopropyl-3-butenoic acid; Geranic acid; Citronellate; Citronellyl-CoA; trans-Geranyl-CoA; 7-Methyl-3-oxo-6-octenoyl-CoA; (2E)-5-Methylhexa-2,4-dienoyl-CoA; 3-Hydroxy-5-methylhex-4-enoyl-CoA; 5-Methylhex-4-enoyl-CoA; 5-Methyl-3-oxo-4-hexenoyl-CoA; [(1R)-2,2,3-Trimethyl-5-oxocyclopent-3-enyl]acetate; Bornane-2,6-dione; [(2R)-3,3,4-Trimethyl-6-oxo-3,6-dihydro-1H-pyran-2-yl]acetyl-CoA; (+)-6-exo-Hydroxycamphor; (+)-6-endo-Hydroxycamphor; [(1S)-4-Hydroxy-2,2,3-trimethylcyclopent-3-enyl]acetate; (-)-Bornane-2,5-dione; (-)-5-Oxo-1,2-campholide; (-)-3-exo-Hydroxycamphor

This pathway is Pinene, camphor and geraniol degradation - Acidovorax sp. JS42.
KEGG pathway ajs00907
Class: Metabolism > Metabolism of terpenoids and polyketides

Related pathways
- Valine, leucine and isoleucine degradation
